Organism: Capsella rubella

Inferred computationally, by protein orthology, from the curated rice pathway; names of forms and residue numbers follow that pathway's proteins.

Steps (the source gives no order):

1. Formation of L-Asn catalyzed by asparagine synthase
L-Gln + L-Asp + ATP + H2O => PPi + L-Glu + L-Asn + AMP
Compartment: cytosol
Enzyme or catalyst: asparagine synthetase, asparagine synthase (glutamine-hydrolyzing) activity (EC 6.3.5.4)
Where:
  L-Gln = L-glutamine zwitterion
  L-Asp = L-aspartate(1-)
  L-Glu = L-glutamate(1-)
  L-Asn = L-asparagine zwitterion
  asparagine synthetase = any of Carubv10016913m, Carubv10016858m
Follows, from another pathway: Aspartate aminotransferase

2. Aspartate--ammonia ligase
L-Asp + NH3 + ATP => PPi + L-Asn + AMP
Compartment: cytosol
Enzyme or catalyst: asparagine synthetase, aspartate-ammonia ligase activity (EC 6.3.1.1)

Members (2): Carubv10016858m, Carubv10016913m

Name of the pathway: Asparagine biosynthesis III
Plant Reactome R-CRU-1119354; GO: L-asparagine biosynthetic process (GO:0070981)

Part of: Amino acid biosynthesis